AGORA2 Paeniclostridium sordellii UMC164: Reactions with no subsystem
Organism: Paeniclostridium sordellii UMC164
1 reaction.

1. bio1
   0.0030965 10-Formyltetrahydrofolate + 0.0030965 2-Demethylmenaquinone 8 + 0.0030965 5-Methyltetrahydrofolate + 0.0030965 acyl carrier protein + 0.025011 Peptidoglycan polymer (n subunits) + 0.0030965 Adenosylcobalamin + 0.42793 L-alanine + 0.0030965 S-Adenosyl-L-methionine + 0.2467 L-arginine + 0.20083 L-asparagine + 0.20083 L-aspartate + 40.1102 ATP + 0.0030965 calcium(2+) + 0.0030965 Chloride + 0.010648 cardiolipin (tetraoctadecanoyl, n-C18:0) + 0.010648 cardiolipin (14-methyl-hexadecanoyl, anteiso-C17) + 0.010648 cardiolipin (15-methyl-hexadecanoyl, iso-C17) + 0.0030965 CoA + 0.0030965 Co2+ + 0.084104 CTP + 0.0030965 Cu2+ + 0.076147 L-cysteine + 0.02328 dATP + 0.0087686 dCTP + 0.0087686 dGTP + DNA replication + 0.02328 dTTP + 0.0030965 FAD + 0.0030965 Fe2+ + 0.0030965 Fe3+ + 0.21909 L-glutamine + 0.21909 L-glutamate + 0.50987 Glycine + 0.001806 glycerol teichoic acid (n=45), linked, unsubstituted + 0.001806 glycerol teichoic acid (n=45), linked, D-ala substituted + 0.001806 glycerol teichoic acid (n=45), linked, glucose substituted + 0.0030965 Reduced glutathione + 0.13541 GTP + 35.5403 H2O + 0.079264 L-histidine + 0.2418 L-isoleucine + 0.0030965 potassium + 0.37539 L-leucine + 0.28544 L-lysine + 0.1278 L-methionine + 0.0030965 magnesium + 0.0030965 Mn2+ + 0.0030965 Menaquinone 8 + 0.0030965 NAD+ + 0.0030965 NADP+ + 0.010648 phosphatidylethanolamine (dioctadecanoyl, n-C18:0) + 0.010648 Phosphatidylethanolamine (14-methyl-hexadecanoyl, anteiso-C17) + 0.010648 Phosphatidylethanolamine (15-methyl-hexadecanoyl, iso-C17) + 0.010648 Phosphatidylglycerol (dioctadecanoyl, n-C18:0) + 0.010648 Phosphatidylglycerol (14-methyl-hexadecanoyl, anteiso-C17) + 0.010648 Phosphatidylglycerol (15-methyl-hexadecanoyl, iso-C17) + 0.15452 L-phenylalanine + 0.0030965 Protoheme + 0.18435 L-proline + Protein biosynthesis + 0.0030965 Putrescine + 0.0030965 Pyridoxal 5-phosphate + 0.0030965 Ubiquinone-8 + 0.0030965 Riboflavin + RNA transcription + 0.17946 L-serine + 0.0030965 Siroheme + 0.0030965 sulfate + 0.0030965 Spermidine + 0.001885 minor teichoic acid (acetylgalactosamine glucose phosphate, n=30) + 0.001806 teichuronic acid (GlcA + GalNac, 45 repeating unit) + 0.0030965 5,6,7,8-Tetrahydrofolate + 0.0030965 Thiamine diphosphate + 0.21107 L-threonine + 0.047202 L-tryptophan + 0.12068 L-tyrosine + 0.025011 Undecaprenyl diphosphate + 0.001806 UDP-D-glucuronate + 0.090832 UTP + 0.35223 L-valine + 0.0030965 Zinc => 0.025011 Peptidoglycan polymer (n-1 subunits) + 40 ADP + 0.0030965 apoprotein + Produced biomass + 0.0030965 Cobinamide + 0.0030965 5,6-Dimethylbenzimidazole + 40 H+ + 39.9969 phosphate + 0.48462 Diphosphate  (cytoplasm)